Protein modification > phosphorylation > AGC protein kinase superfamily > protein kinase (AGC-VI/PKA)
Erigeron canadensis, MapMan bin assignment (PLAZA 5.0)

Identifier: 18.4.6.3
Parent bin: Protein modification > phosphorylation > AGC protein kinase superfamily

Genes assigned to this bin (3):
- ECA232G1058
- ECA233G6061
- ECA248G3060
